(R)-pantothenate biosynthesis in Arthrobacter wenxiniae

Class: Cofactor biosynthesis. Proteins placed by automatic annotation (unreviewed entries).

Sub-pathway: (R)-pantoate from 3-methyl-2-oxobutanoate
Step 1 of 2: 3-methyl-2-oxobutanoate hydroxymethyltransferase (EC 2.1.2.11). Genes: panB (G6034_10940, A0A7Y7LYY8)
  (6R)-5,10-methylene-5,6,7,8-tetrahydrofolate + 3-methyl-2-oxobutanoate + H2O = 2-dehydropantoate + (6S)-5,6,7,8-tetrahydrofolate [RHEA:11824]
Step 2 of 2: 2-dehydropantoate 2-reductase (EC 1.1.1.169). Genes: G6034_12555 (A0A7Y7II80)
  (R)-pantoate + NADP(+) = 2-dehydropantoate + NADPH + H(+) [RHEA:16233]

Sub-pathway: beta-alanine from L-aspartate
Step 1 of 1: aspartate 1-decarboxylase (EC 4.1.1.11). Genes: panD (G6034_01725, A0A7Y7IEC6)
  L-aspartate + H(+) = beta-alanine + CO2 [RHEA:19497]

Sub-pathway: (R)-pantothenate from (R)-pantoate and beta-alanine
Step 1 of 1: pantoate--beta-alanine ligase (AMP-forming) (EC 6.3.2.1). Genes: panC (G6034_08845, A0A7Y7LZR6)
  (R)-pantoate + beta-alanine + ATP = (R)-pantothenate + AMP + diphosphate + H(+) [RHEA:10912]
